Pathway: Signaling pathways regulating pluripotency of stem cells - Vulpes vulpes (red fox)
KEGG pathway vvp04550
Organism: Vulpes vulpes (red fox) (Eukaryotes > Animals > Mammals > Carnivora)
Projected from a reference pathway through KEGG orthologs, so not all of it need apply to this organism.
Class: Cellular Processes > Cellular community - eukaryotes

Pluripotent stem cells (PSCs) are basic cells with an indefinite self-renewal capacity and the potential to generate all the cell types of the three germinal layers. The types of PSCs known to date include embryonic stem (ES) and induced pluripotent stem (iPS) cells. ES cells are derived from the inner cell mass (ICM) of blastocyst-stage embryos. iPS cells are generated by reprogramming somatic cells back to pluripotent state with defined reprogramming factors, Oct4, Sox2, Klf4 and c-Myc (also known as Yamanaka factors). PSCs including ES cells and iPS cells are categorized into two groups by their morphology, gene expression profile and external signal dependence. Conventional mouse-type ES/iPS cells are called 'naive state' cells. They are mainly maintained under the control of LIF and BMP signaling. On the other hand, human-type ES/iPS cells, which are in need of Activin and FGF signaling, are termed 'primed state'. However, these signaling pathways converge towards the activation of a core transcriptional network that is similar in both groups and involves OCt4, Nanog and Sox2. The three transcription factors and their downstream target genes coordinately promote self-renewal and pluripotency.

Interactions and regulation (reference wiring, genes placed by orthology):
- Key: -> activation, -| inhibition, => induced expression, =| repressed expression, --- binding, -+- dissociation, ..> indirect effect, -/- lost interaction, ... state change.
- LIF -> LIFR/IL6ST
- LIFR/IL6ST -> JAK1/JAK2/JAK3; GRB2; PIK3CD group (PIK3CD, PIK3CA, PIK3CB, PIK3R2, PIK3R3, PIK3R1)
- PIK3CD group -> AKT3/AKT2/AKT1 (indirect effect)
- GRB2 -> MAP2K2 (indirect effect)
- MAP2K2 -> MAPK1/MAPK3 (phosphorylation)
- MAPK1/MAPK3 -| TBX3
- TBX3 => NANOG/112913159 [NANOG]
- NANOG/112913159 [NANOG] => POU5F1
- POU5F1 => SOX2
- SOX2 => NANOG/112913159 [NANOG]
- JAK1/JAK2/JAK3 -> STAT3
- STAT3 => KLF4; MYC
- KLF4 => SOX2
- INHBA group (INHBA, INHBB, INHBC, INHBE) -> ACVR1B group (ACVR1B, ACVR1C, ACVR2A, ACVR2B)
- ACVR1B group -> SMAD2/SMAD3
- NODAL -> ACVR1B group
- BMP4 -> BMPR1A group (BMPR1A, BMPR1B, ACVR1, BMPR2)
- BMPR1A group -> SMAD1/SMAD5/SMAD9
- BMPR1A group -| MAPK1/MAPK3; MAPK14 group (MAPK14, MAPK13, MAPK12, MAPK11) (indirect effect)
- SMAD1/SMAD5/SMAD9 => DUSP9; ID1/ID2/ID3
- SMAD1/SMAD5/SMAD9 --- SMAD4
- DUSP9 -| MAPK1/MAPK3
- WNT1 group (WNT1, WNT2B, WNT2, WNT3A, WNT3, WNT4, WNT5A, WNT5B, WNT6, WNT7A, WNT7B, WNT8B, WNT8A, WNT9A, WNT9B, WNT10B, WNT10A, WNT11, WNT16) -> FZD2 group (FZD2, FZD3, FZD4, FZD8, FZD5, FZD6, FZD7, FZD1, FZD10, FZD9)
- FZD2 group -> DVL2/DVL1/DVL3
- DVL2/DVL1/DVL3 -| GSK3B
- GSK3B -| CTNNB1 (phosphorylation)
- CTNNB1 -| TCF3
- TCF3 =| ESRRB
- the complex of APC/APC2 + AXIN1/AXIN2 + CTNNB1 -> TCF7
- SMAD2/SMAD3 --- SMAD4
- FGF2 -> FGFR1 group (FGFR1, FGFR2, FGFR3, FGFR4)
- FGFR1 group -> HRAS/KRAS/NRAS; PIK3CD group
- HRAS/KRAS/NRAS -> RAF1
- RAF1 -> MAP2K2 (phosphorylation)
- IGF1 -> IGF1R
- IGF1R -> PIK3CD group
- WNT1 group -> FZD2 group
- GSK3B -| MYC (phosphorylation)

Genes:
- WNT2B (112907938): protein Wnt-2b isoform X1 [K00182]
- WNT2 (112929869): protein Wnt-2 [K00182]
- WNT3A (112911970): protein Wnt-3a [K00312]
- WNT3 (112920633): proto-oncogene Wnt-3 [K00312]
- WNT4 (112929848): protein Wnt-4 isoform X1 [K00408]
- WNT5A (112909974): protein Wnt-5a isoform X1 [K00444]
- WNT5B (112917420): protein Wnt-5b [K00444]
- WNT6 (112922542): protein Wnt-6 [K00445]
- WNT7A (112914456): protein Wnt-7a [K00572]
- WNT7B (112935842): protein Wnt-7b isoform X1 [K00572]
- WNT8B (112914893): protein Wnt-8b [K00714]
- WNT8A (112921902): protein Wnt-8a [K00714]
- PIK3CD (112924665): phosphatidylinositol 4,5-bisphosphate 3-kinase catalytic subunit delta isoform [K00922; EC 2.7.1.153]
- PIK3CA (112926217): phosphatidylinositol 4,5-bisphosphate 3-kinase catalytic subunit alpha isoform [K00922; EC 2.7.1.153]
- PIK3CB (112934961): phosphatidylinositol 4,5-bisphosphate 3-kinase catalytic subunit beta isoform [K00922; EC 2.7.1.153]
- WNT9A (112911976): protein Wnt-9a [K01064]
- WNT9B (112920632): protein Wnt-9b [K01064]
- WNT10B (112921097): protein Wnt-10b [K01357]
- WNT10A (112922477): protein Wnt-10a [K01357]
- WNT11 (112928634): protein Wnt-11 [K01384]
- WNT16 (112910612): protein Wnt-16 [K01558]
- APC (112915436): adenomatous polyposis coli protein isoform X1 [K02085]
- APC2 (112935524): adenomatous polyposis coli protein 2 [K02085]
- CTNNB1 (112921625): catenin beta-1 isoform X1 [K02105]
- AXIN1 (112909128): axin-1 isoform X1 [K02157]
- FZD2 (112910678): frizzled-2 [K02235]
- FZD3 (112926772): frizzled-3 [K02329]
- DVL2 (112924817): segment polarity protein dishevelled homolog DVL-2 isoform X1 [K02353]
- DVL1 (112926150): segment polarity protein dishevelled homolog DVL-1 isoform X1 [K02353]
- DVL3 (112926256): segment polarity protein dishevelled homolog DVL-3 isoform X1 [K02353]
- FZD4 (112932336): frizzled-4 [K02354]
- FZD8 (112921504): LOW QUALITY PROTEIN: frizzled-8 [K02375]
- FZD5 (112922465): frizzled-5 [K02375]
- FZD6 (112916996): frizzled-6 [K02376]
- FZD7 (112922796): frizzled-7 [K02432]
- FZD1 (112923874): frizzled-1 [K02432]
- TCF7 (112917059): LOW QUALITY PROTEIN: transcription factor 7 [K02620]
- PIK3R2 (112913170): phosphatidylinositol 3-kinase regulatory subunit beta [K02649]
- PIK3R3 (112914774): phosphatidylinositol 3-kinase regulatory subunit gamma isoform X1 [K02649]
- PIK3R1 (112935820): phosphatidylinositol 3-kinase regulatory subunit alpha isoform X1 [K02649]
- HRAS (112914428): GTPase HRas isoform X1 [K02833]
- FZD10 (112933856): frizzled-10 [K02842]
- FZD9 (112935737): frizzled-9 [K02842]
- GSK3B (112913469): glycogen synthase kinase-3 beta isoform X1 [K03083; EC 2.7.11.26]
- WNT1 (112921098): proto-oncogene Wnt-1 isoform X1 [K03209]
- FGFR1 (112916136): fibroblast growth factor receptor 1 isoform X1 [K04362; EC 2.7.10.1]
- GRB2 (112920790): growth factor receptor-bound protein 2 [K04364]
- RAF1 (112933694): RAF proto-oncogene serine/threonine-protein kinase isoform X1 [K04366; EC 2.7.11.1]
- MAP2K2 (112935545): dual specificity mitogen-activated protein kinase kinase 2 [K04369; EC 2.7.12.2]
- MAPK1 (112907501): mitogen-activated protein kinase 1 [K04371; EC 2.7.11.24]
- MAPK3 (112929340): mitogen-activated protein kinase 3 [K04371; EC 2.7.11.24]
- MYC (112915979): myc proto-oncogene protein [K04377]
- AXIN2 (112920730): axin-2 isoform X1 [K04385]
- MAPK14 (112913931): mitogen-activated protein kinase 14 isoform X1 [K04441; EC 2.7.11.24]
- MAPK13 (112913932): mitogen-activated protein kinase 13 isoform X1 [K04441; EC 2.7.11.24]
- MAPK12 (112935862): mitogen-activated protein kinase 12 [K04441; EC 2.7.11.24]
- MAPK11 (112935863): mitogen-activated protein kinase 11 [K04441; EC 2.7.11.24]
- JAK2 (112922148): tyrosine-protein kinase JAK2 isoform X1 [K04447; EC 2.7.10.2]
- AKT3 (112923528): RAC-gamma serine/threonine-protein kinase isoform X1 [K04456; EC 2.7.11.1]
- AKT2 (112928376): RAC-beta serine/threonine-protein kinase [K04456; EC 2.7.11.1]
- AKT1 (112930303): RAC-alpha serine/threonine-protein kinase isoform X1 [K04456; EC 2.7.11.1]
- SMAD2 (112918856): mothers against decapentaplegic homolog 2 isoform X1 [K04500]
- SMAD4 (112919269): mothers against decapentaplegic homolog 4 isoform X1 [K04501]
- BMP4 (112921419): bone morphogenetic protein 4 [K04662]
- NODAL (112924033): nodal [K04666]
- INHBA (112925811): inhibin beta A chain [K04667]
- LEFTY2 (112923436): left-right determination factor [K04668]
- 112923437: left-right determination factor [K04668]
- ACVR2A (112926859): activin receptor type-2A isoform X1 [K04670; EC 2.7.11.30]
- BMPR2 (112922861): bone morphogenetic protein receptor type-2 [K04671; EC 2.7.11.30]
- BMPR1A (112925199): bone morphogenetic protein receptor type-1A [K04673; EC 2.7.11.30]
- ACVR1 (112916491): activin receptor type-1 [K04675; EC 2.7.11.30]
- SMAD1 (112934678): mothers against decapentaplegic homolog 1 [K04676]
- ID1 (112909905): DNA-binding protein inhibitor ID-1 [K04680]
- STAT3 (112910741): signal transducer and activator of transcription 3 [K04692]
- LIFR (112933497): leukemia inhibitory factor receptor [K05058]
- IL6ST (112935199): interleukin-6 receptor subunit beta isoform X1 [K05060]
- IGF1R (112922150): insulin-like growth factor 1 receptor [K05087; EC 2.7.10.1]
- FGFR2 (112916723): fibroblast growth factor receptor 2 isoform X1 [K05093; EC 2.7.10.1]
- FGFR3 (112922612): fibroblast growth factor receptor 3 [K05094; EC 2.7.10.1]
- FGFR4 (112925658): fibroblast growth factor receptor 4 isoform X1 [K05095; EC 2.7.10.1]
- LIF (112909866): leukemia inhibitory factor [K05419]
- IGF1 (112930717): insulin-like growth factor I isoform X1 [K05459]
- KRAS (112917213): GTPase KRas isoform X1 [K07827]
- NRAS (112916766): GTPase NRas [K07828]
- ONECUT1 (112916776): one cut domain, family member 1 (hepatocyte nuclear factor 6) [K08026]
- PAX6 (112930455): paired box protein 6 [K08031]
- ESRRB (112918407): estrogen-related receptor beta [K08553]
- TCF3 (112935526): transcription factor E2-alpha [K09063]
- HAND1 (112928677): heart-and neural crest derivatives-expressed protein 1 [K09071]
- NEUROG1 (112917152): neurogenin 1 [K09081]
- REST (112923703): RE1-silencing transcription factor [K09222]
- HOXA1 (112915862): homeobox protein HoxA/B/D1 [K09301]
- HOXD1 (112916555): homeobox protein HoxA/B/D1 [K09301]
- HOXB1 (112918056): homeobox protein HoxA/B/D1 [K09301]
- OTX1 (112915289): homeobox protein OTX1 [K09326]
- HESX1 (112908609): homeobox protein expressed in ES cells 1 [K09354]
- POU5F1 (112913800): POU domain transcription factor, class 5 [K09367]
- ISL1 (112933780): insulin gene enhancer protein ISL-1 [K09370]
- ZFHX3 (112929481): zinc finger homeobox protein 3 [K09378]
- 112913159: homeobox protein Nanog [K10164]
- NANOG (112917587): homeobox protein Nanog [K10164]
- TBX3 (112932890): T-box protein 3 [K10177]
- RIF1 (112926876): telomere-associated protein RIF1 [K11138]
- JAK1 (112907887): tyrosine-protein kinase JAK1 [K11217; EC 2.7.10.2]
- JAK3 (112913173): LOW QUALITY PROTEIN: tyrosine-protein kinase JAK3 [K11218; EC 2.7.10.2]
- KAT6A (112916152): histone acetyltransferase KAT6A [K11305; EC 2.3.1.48]
- SETDB1 (112907769): histone-lysine N-methyltransferase SETDB1 isoform X1 [K11421; EC 2.1.1.366]
- BMI1 (112931103): polycomb complex protein BMI-1 [K11459]
- PCGF2 (112917802): polycomb group RING finger protein 2 isoform X1 [K11460]
- PCGF6 (112915668): polycomb group RING finger protein 6 isoform X1 [K11470]
- JARID2 (112920531): protein Jumonji [K11478]
- PCGF1 (112916711): polycomb group RING finger protein 1 isoform X1 [K11487]
- PCGF3 (112918739): polycomb group RING finger protein 3 isoform X1 [K11488]
- PCGF5 (112913822): polycomb group RING finger protein 5 isoform X1 [K11489]
- ACVR1B (112921156): activin receptor type-1B isoform X1 [K13567; EC 2.7.11.30]
- ACVR1C (112916492): activin receptor type-1C [K13568; EC 2.7.11.30]
- BMPR1B (112932648): bone morphogenetic protein receptor type-1B isoform X1 [K13578; EC 2.7.11.30]
- ACVR2B (112921650): activin receptor type-2B [K13596; EC 2.7.11.30]
- SMARCAD1 (112932635): SWI/SNF-related matrix-associated actin-dependent regulator of chromatin subfamily A containing DEAD/H box 1 isoform X1 [K14439; EC 5.6.2.-]
- MEIS1 (112934376): homeobox protein Meis1 [K15613]
- SMAD5 (112917028): mothers against decapentaplegic homolog 5 [K16790]
- SMAD9 (112918683): mothers against decapentaplegic homolog 9 [K16791]
- SOX2 (112926204): transcription factor SOX2 (SOX group B) [K16796]
- ID2 (112927740): DNA-binding protein inhibitor ID2 [K17693]
- ID3 (112930188): DNA-binding protein inhibitor ID3 [K17694]
- KLF4 (112922978): krueppel-like factor 4 [K17846]
- MYF5 (112915033): myogenic factor 5 [K18484]
- ZIC3 (112927638): zinc finger protein ZIC 3 [K18487]
- DLX5 (112923914): homeobox protein DLX5 [K18489]
- ESX1 (112912295): homeobox protein ESX1 [K18491]
- LHX5 (112935208): LIM homeobox protein 5 [K18493]
- FGF2 (112933647): fibroblast growth factor 2 [K18497]
- DUSP9 (112911502): dual specificity protein phosphatase 9 [K18498; EC 3.1.3.16, 3.1.3.48]
- SKIL (112926664): Ski-like protein [K18499]
- INHBB (112934343): inhibin beta B chain [K22687]
- INHBC (112922350): inhibin beta C chain [K22688]
- INHBE (112922349): inhibin beta E chain [K22689]
- SMAD3 (112929830): mothers against decapentaplegic homolog 3 [K23605]
